L-isoleucine biosynthesis in Sphaerobacter thermophilus DSM 20745

Class: Amino-acid biosynthesis. Proteins placed by automatic annotation (unreviewed entries).

Sub-pathway: L-isoleucine from 2-oxobutanoate
Step 1 of 4: acetolactate synthase (EC 2.2.1.6). Genes: Sthe_1556 (D1C424), Sthe_1557 (D1C425)
  2 pyruvate + H(+) = (2S)-2-acetolactate + CO2 [RHEA:25249]
Step 2 of 4: ketol-acid reductoisomerase (NADP(+)) (EC 1.1.1.86); ketol-acid reductoisomerase [NAD(P)(+)] (EC 1.1.1.383). Genes: ilvC (Sthe_1555, D1C423)
  (2R)-2,3-dihydroxy-3-methylbutanoate + NADP(+) = (2S)-2-acetolactate + NADPH + H(+) [RHEA:22068]
  (2R,3R)-2,3-dihydroxy-3-methylpentanoate + NADP(+) = (S)-2-ethyl-2-hydroxy-3-oxobutanoate + NADPH + H(+) [RHEA:13493]
Step 3 of 4: dihydroxy-acid dehydratase (EC 4.2.1.9). Genes: ilvD (Sthe_1518, D1C3Y6), ilvD (Sthe_2899, D1C914)
  (2R)-2,3-dihydroxy-3-methylbutanoate = 3-methyl-2-oxobutanoate + H2O [RHEA:24809]
  (2R,3R)-2,3-dihydroxy-3-methylpentanoate = (S)-3-methyl-2-oxopentanoate + H2O [RHEA:27694]
Step 4 of 4: branched-chain-amino-acid transaminase (EC 2.6.1.42). Genes: ilvE (Sthe_0308, D1C6Y6)
  L-leucine + 2-oxoglutarate = 4-methyl-2-oxopentanoate + L-glutamate [RHEA:18321]
  L-valine + 2-oxoglutarate = 3-methyl-2-oxobutanoate + L-glutamate [RHEA:24813]
  L-isoleucine + 2-oxoglutarate = (S)-3-methyl-2-oxopentanoate + L-glutamate [RHEA:24801]
Step 4 of 4: branched-chain-amino-acid transaminase (EC 2.6.1.42). Genes: ilvE (Sthe_0386, D1C7J2)
  L-valine + 2-oxoglutarate = 3-methyl-2-oxobutanoate + L-glutamate [RHEA:24813]
  L-isoleucine + 2-oxoglutarate = (S)-3-methyl-2-oxopentanoate + L-glutamate [RHEA:24801]
  L-leucine + 2-oxoglutarate = 4-methyl-2-oxopentanoate + L-glutamate [RHEA:18321]
